tRNA modification in Parasphingopyxis algicola JCM 31719

Genome GCF_013378075.1 (Alphaproteobacteria); 32 of 67 orthologous groups present.

- DusA, tRNA-dihydrouridine synthase (COG0042; EC 1.3.1.91): HFP57_RS03440 (WP_176871127.1, 332 aa)
- MiaA, tRNA A37 N6-isopentenylltransferase MiaA (COG0324; EC 2.5.1.75): HFP57_RS01595 (WP_246263695.1, 313 aa)
- MiaB, tRNA A37 methylthiotransferase MiaB (COG0621; EC 2.8.4.3): HFP57_RS01395 (WP_176868091.1, 449 aa), HFP57_RS04085 (WP_176868600.1, 416 aa), HFP57_RS09110 (WP_176869477.1, 448 aa)
- TsaB, tRNA A37 threonylcarbamoyladenosine modification protein TsaB (COG1214): HFP57_RS09080 (WP_176869472.1, 204 aa)
- TsaC, tRNA A37 threonylcarbamoyladenosine synthetase subunit TsaC/SUA5/YrdC (COG0009; EC 2.7.7.87): HFP57_RS00140 (WP_246263229.1, 312 aa)
- TsaD, tRNA A37 threonylcarbamoyltransferase TsaD (COG0533; EC 2.3.1.234): HFP57_RS12070 (WP_176869996.1, 344 aa)
- TsaE, tRNA A37 threonylcarbamoyladenosine biosynthesis protein TsaE (COG0802): HFP57_RS03900 (WP_176868569.1, 160 aa)
- TrmB, tRNA G46 N7-methylase TrmB (COG0220; EC 2.1.1.33): HFP57_RS09155 (WP_176869484.1, 228 aa)
- TrmD, tRNA G37 N-methylase TrmD (COG0336; EC 2.1.1.228): HFP57_RS04050 (WP_176871137.1, 247 aa)
- MnmA, tRNA U34 2-thiouridine synthase MnmA/TrmU, contains the PP-loop ATPase domain (COG0482; EC 2.8.1.13): HFP57_RS08200 (WP_176871216.1, 369 aa)
- MnmE, tRNA U34 5-carboxymethylaminomethyl modifying GTPase MnmE/TrmE (COG0486): HFP57_RS11860 (WP_176869959.1, 434 aa)
- MnmG, tRNA U34 5-carboxymethylaminomethyl modifying enzyme MnmG/GidA (COG0445): HFP57_RS11865 (WP_176871292.1, 619 aa)
- PcnB, tRNA nucleotidyltransferase/poly(A) polymerase (COG0617; EC 2.7.7.72): HFP57_RS17625 (WP_176871019.1, 399 aa)
- QueA, S-adenosylmethionine:tRNA-ribosyltransferase-isomerase (queuine synthetase) (COG0809; EC 2.4.99.17): HFP57_RS00765 (WP_176867980.1, 347 aa)
- QueC, 7-cyano-7-deazaguanine synthase (queuosine biosynthesis) (COG0603; EC 6.3.4.20): HFP57_RS05510 (WP_176868845.1, 230 aa)
- QueE, 7-carboxy-7-deazaguanine synthase NrdG/QueE (COG0602; EC:4.3.99.3): HFP57_RS05505 (WP_176868844.1, 210 aa)
- QueFC, NADPH-dependent 7-cyano-7-deazaguanine reductase QueF, C-terminal domain (COG0780; EC 1.7.1.13): HFP57_RS17075 (WP_176870923.1, 148 aa)
- QueG, Epoxyqueuosine reductase QueG (queuosine biosynthesis) (COG1600; EC 1.17.99.6): HFP57_RS14440 (WP_218135030.1, 352 aa)
- SpoU, tRNA G18 (ribose-2'-O)-methylase SpoU (COG0566; EC 2.1.1.34): HFP57_RS03050 (WP_176871115.1, 266 aa), HFP57_RS16910 (WP_176870894.1, 249 aa)
- TadA, tRNA(Arg) A34 adenosine deaminase TadA (COG0590; EC 3.5.4.33): HFP57_RS09990 (WP_176871255.1, 143 aa)
- RluF, tRNA(Tyr)-35 pseudouridylate synthase RluF (COG1187): HFP57_RS02745 (WP_176868371.1, 246 aa), HFP57_RS05020 (WP_176868763.1, 188 aa)
- Tgt, Queuine/archaeosine tRNA-ribosyltransferase (COG0343; EC 2.4.2.29): HFP57_RS00775 (WP_176867982.1, 374 aa)
- TilS, tRNA(Ile)-lysidine synthase TilS/MesJ or tRNA-C32 2-thiocytidine synthase TtcA (COG0037; EC 6.3.4.19;EC 2.8.1.-): HFP57_RS07955 (WP_176869281.1, 317 aa)
- Trm4, tRNA-C34 or C48 C5-methylase Trm4/Trm9 (COG0144; EC:2.1.1.229;EC 2.1.1.-): HFP57_RS03105 (WP_176868431.1, 394 aa), HFP57_RS12090 (WP_176871296.1, 427 aa)
- Trm7, tRNA-C32/G34 (ribose-2'-O)-methylase Trm7 (COG0293; EC 2.1.1.205): HFP57_RS17225 (WP_176870951.1, 213 aa)
- TrmFO, Folate-dependent tRNA-U54 methylase TrmFO/GidA (COG1206; EC 2.1.1.74): HFP57_RS03595 (WP_176868514.1, 458 aa)
- TrmJ, tRNA-C32,U32 (ribose-2'-O)-methylase TrmJ or a related methyltransferase (COG0565; EC 2.1.1.200): HFP57_RS04985 (WP_176868758.1, 239 aa)
- CmoM, tRNA-U34 5-carboxymethoxyuridine methylase CmoM (COG2227; EC:2.1.1.-): HFP57_RS02340 (WP_176868255.1, 394 aa), HFP57_RS04915 (WP_176868745.1, 282 aa), HFP57_RS06840 (WP_176871186.1, 262 aa), HFP57_RS07910 (WP_176869273.1, 249 aa), HFP57_RS11190 (WP_176869839.1, 251 aa), HFP57_RS11725 (WP_176869935.1, 230 aa), HFP57_RS13690 (WP_176870308.1, 531 aa), HFP57_RS17455 (WP_176870988.1, 339 aa), HFP57_RS17520 (WP_176871000.1, 318 aa)
- TapT, tRNA-U47 aminocarboxypropyltransferase TapT (COG1187; EC:2.5.1.25): HFP57_RS02745 (WP_176868371.1, 246 aa), HFP57_RS05020 (WP_176868763.1, 188 aa)
- TrmL, tRNA(Leu) C34 or U34 (ribose-2'-O)-methylase TrmL, contains SPOUT domain (COG0219; EC 2.1.1.207): HFP57_RS05465 (WP_176868836.1, 149 aa)
- TruA, tRNA-U38,U39,U40 pseudouridine synthase TruA (COG0101; EC 5.4.99.12): HFP57_RS03010 (WP_176868415.1, 247 aa)
- TruB, tRNA-U55 pseudouridine synthase TruB (COG0130; EC 5.4.99.25): HFP57_RS09230 (WP_176869499.1, 305 aa)
Not found in this genome: MiaE (COG4445), TcdA (COG1179), Bud32 (COG3642), Pcc1 (COG2892), Trm11 (COG1041), MnmC (COG4121), QueD (COG0720), CCA1 (COG1746), Cgi121 (COG1617), Gcd14 (COG2519), Pus10 (COG1258), SEN2 (COG1676), SelU (COG2603), Tan1 (COG1818), Thg1 (COG4021), TiaS (COG1571), TmcA (COG1444), TmcAL (COG1323), Trl1 (COG5324), Trm5 (COG2520), TrmA (COG2265), Dcm (COG0270), CmoB (COG0500), TrmK (COG2384), TrmN6 (COG4123), TrmO (COG1720), TrmR (COG4122), TrmY (COG1901), Trm1 (COG1867), Trm10 (COG2419), Trm14 (COG0116), TruD (COG0585), Tyw1 (COG0731), Tyw3 (COG1590),  (COG2117)
